Adenosylcobalamin biosynthesis in Pandoraea iniqua

Class: Cofactor biosynthesis. Proteins placed by automatic annotation (unreviewed entries).

Sub-pathway: adenosylcobalamin from cob(II)yrinate a,c-diamide
Step 2 of 7: corrinoid adenosyltransferase (EC 2.5.1.17). Genes: PIN31115_01588 (A0A5E4TSD8)
  2 cob(II)yrinate a,c diamide + reduced [electron-transfer flavoprotein] + 2 ATP = 2 adenosylcob(III)yrinate a,c-diamide + 2 triphosphate + oxidized [electron-transfer flavoprotein] + 3 H(+) [RHEA:11528]
  2 cob(II)alamin + reduced [electron-transfer flavoprotein] + 2 ATP = 2 adenosylcob(III)alamin + 2 triphosphate + oxidized [electron-transfer flavoprotein] + 3 H(+) [RHEA:28671]
Step 5 of 7: adenosylcobinamide-phosphate guanylyltransferase (EC 2.7.7.62); adenosylcobinamide kinase (EC 2.7.1.156). Genes: cobP (PIN31115_01597, A0A5E4TFT3)
  adenosylcob(III)inamide phosphate + GTP + H(+) = adenosylcob(III)inamide-GDP + diphosphate [RHEA:22712]
  adenosylcob(III)inamide + ATP = adenosylcob(III)inamide phosphate + ADP + H(+) [RHEA:15769]
  adenosylcob(III)inamide + GTP = adenosylcob(III)inamide phosphate + GDP + H(+) [RHEA:15765]
Step 7 of 7: adenosylcobinamide-GDP ribazoletransferase (EC 2.7.8.26). Genes: cobV (PIN31115_01590, A0A5E4TUM9)
  alpha-ribazole 5'-phosphate + adenosylcob(III)inamide-GDP = adenosylcob(III)alamin 5'-phosphate + GMP + H(+) [RHEA:23560]
  alpha-ribazole + adenosylcob(III)inamide-GDP = adenosylcob(III)alamin + GMP + H(+) [RHEA:16049]

Not placed at a step:
Member: threonine-phosphate decarboxylase (EC 4.1.1.81). Genes: cobD_2 (PIN31115_01595, A0A5E4TSV0)
  O-phospho-L-threonine + H(+) = (R)-1-aminopropan-2-yl phosphate + CO2 [RHEA:11492]
Other members. Genes: cobD (PIN31115_01596, A0A5E4TT12), cobQ (PIN31115_01598, A0A5E4TT80), cbiB (PIN31115_02121, A0A5E4USB2)
